XMP biosynthesis via de novo pathway in Haloarcula pellucida

Class: Purine metabolism. Proteins placed by automatic annotation (unreviewed entries).

Sub-pathway: XMP from IMP
Step 1 of 1: IMP dehydrogenase (EC 1.1.1.205). Genes: guaB (GCM10009030_10530, A0A830GK76)
  IMP + NAD(+) + H2O = XMP + NADH + H(+) [RHEA:11708]
